Organism: Methylobacterium phyllostachyos. Proteins placed by automatic annotation (unreviewed entries).

Sub-pathway: L-valine from pyruvate
Step 1 of 4: acetolactate synthase (EC 2.2.1.6). Genes: SAMN05216360_101373 (A0A1G9RTR1), SAMN05216360_101374 (A0A1G9RTU8)
  2 pyruvate + H(+) = (2S)-2-acetolactate + CO2 [RHEA:25249]
Step 2 of 4: ketol-acid reductoisomerase (NADP(+)) (EC 1.1.1.86); ketol-acid reductoisomerase [NAD(P)(+)] (EC 1.1.1.383). Genes: ilvC (SAMN05216360_101370, A0A1G9RU02)
  (2R)-2,3-dihydroxy-3-methylbutanoate + NADP(+) = (2S)-2-acetolactate + NADPH + H(+) [RHEA:22068]
  (2R,3R)-2,3-dihydroxy-3-methylpentanoate + NADP(+) = (S)-2-ethyl-2-hydroxy-3-oxobutanoate + NADPH + H(+) [RHEA:13493]
Step 3 of 4: dihydroxy-acid dehydratase (EC 4.2.1.9). Genes: ilvD (SAMN05216360_101513, A0A1G9S721), ilvD (SAMN05216360_106134, A0A1G9Z699)
  (2R)-2,3-dihydroxy-3-methylbutanoate = 3-methyl-2-oxobutanoate + H2O [RHEA:24809]
  (2R,3R)-2,3-dihydroxy-3-methylpentanoate = (S)-3-methyl-2-oxopentanoate + H2O [RHEA:27694]
Step 3 of 4: dihydroxy-acid dehydratase (EC 4.2.1.9). Genes: ilvD (SAMN05216360_106201, A0A1G9ZBZ7)
  (2R,3R)-2,3-dihydroxy-3-methylpentanoate = (S)-3-methyl-2-oxopentanoate + H2O [RHEA:27694]
  (2R)-2,3-dihydroxy-3-methylbutanoate = 3-methyl-2-oxobutanoate + H2O [RHEA:24809]
Step 4 of 4: branched-chain-amino-acid transaminase (EC 2.6.1.42). Genes: SAMN05216360_1018 (A0A1G9QYA4)
  L-isoleucine + 2-oxoglutarate = (S)-3-methyl-2-oxopentanoate + L-glutamate [RHEA:24801]
  L-leucine + 2-oxoglutarate = 4-methyl-2-oxopentanoate + L-glutamate [RHEA:18321]
  L-valine + 2-oxoglutarate = 3-methyl-2-oxobutanoate + L-glutamate [RHEA:24813]

Pathway: L-valine biosynthesis (amino-acid biosynthesis) in Methylobacterium phyllostachyos.
